Histidine metabolism - Vulpes lagopus (Arctic fox)
KEGG pathway vlg00340
Organism: Vulpes lagopus (Arctic fox) (Eukaryotes > Animals > Mammals > Carnivora)
The steps and any description are KEGG's general ones. This genome's genes are matched to them by orthology.
Class: Metabolism > Amino acid metabolism

## Histidine degradation, histidine => N-formiminoglutamate => glutamate (module M00045, complete in this genome)
(1) L-Histidine => Urocanate. L-Histidine <=> Urocanate + Ammonia (R01168, EC 4.3.1.3). Catalysed by histidine ammonia-lyase: HAL (121481528).
(2) Urocanate => 4-Imidazolone-5-propanoate. 4-Imidazolone-5-propanoate <=> Urocanate + H2O (R02914, EC 4.2.1.49). Catalysed by urocanate hydratase: UROC1 (121495422).
(3) 4-Imidazolone-5-propanoate => N-Formimino-L-glutamate. 4-Imidazolone-5-propanoate + H2O <=> N-Formimino-L-glutamate (R02288, EC 3.5.2.7). Catalysed by imidazolonepropionase: AMDHD1 (121481596).
(4) N-Formimino-L-glutamate => N-Formyl-L-glutamate. Reaction R02286. No gene is listed for this step.
(5) N-Formyl-L-glutamate => L-Glutamate. Reaction R00525. No gene is listed for this step.
Alternative to steps 4-5: N-Formimino-L-glutamate <=> L-Glutamate. 5-Formiminotetrahydrofolate + L-Glutamate <=> Tetrahydrofolate + N-Formimino-L-glutamate (R02287, EC 2.1.2.5). Catalysed by glutamate formiminotransferase / formiminotetrahydrofolate cyclodeaminase: FTCD (121479582).

## Further reactions
5-Phospho-alpha-D-ribose 1-diphosphate <=> 1-(5-Phospho-D-ribosyl)-ATP. 1-(5-Phospho-D-ribosyl)-ATP + Diphosphate <=> ATP + 5-Phospho-alpha-D-ribose 1-diphosphate (R01071, EC 2.4.2.17). Catalysed by ATP phosphoribosyltransferase: 121483915.
3-(Imidazol-4-yl)-2-oxopropyl phosphate <=> L-Histidinol phosphate. L-Histidinol phosphate + 2-Oxoglutarate <=> 3-(Imidazol-4-yl)-2-oxopropyl phosphate + L-Glutamate (R03243, EC 2.6.1.9). Catalysed by histidinol-phosphate aminotransferase: 121483916.
N(pi)-Methyl-L-histidine => beta-Alanyl-N(pi)-methyl-L-histidine. ATP + N(pi)-Methyl-L-histidine + beta-Alanine <=> ADP + Orthophosphate + beta-Alanyl-N(pi)-methyl-L-histidine (R03286, EC 6.3.2.11). Catalysed by carnosine synthase: CARNS1 (121472179).
beta-Alanyl-N(pi)-methyl-L-histidine => N(pi)-Methyl-L-histidine. beta-Alanyl-N(pi)-methyl-L-histidine + H2O <=> beta-Alanine + N(pi)-Methyl-L-histidine (R03288, EC 3.4.13.20). Catalysed by beta-Ala-His dipeptidase: CNDP1 (121482003).
Imidazole-4-acetaldehyde => Imidazole-4-acetate. Imidazole-4-acetaldehyde + NAD+ + H2O <=> Imidazole-4-acetate + NADH + H+ (R04065, EC 1.2.1.3). Catalysed by aldehyde dehydrogenase (NAD+): ALDH2 (121475533), 121482369, ALDH16A1 (121484865), ALDH1B1 (121495509), ALDH3A2 (121499491); aldehyde dehydrogenase family 9 member A1: ALDH9A1 (121471727); aldehyde dehydrogenase family 7 member A1: ALDH7A1 (121494986).
N-Formyl-L-aspartate => L-Aspartate. N-Formyl-L-aspartate + H2O <=> Formate + L-Aspartate (R00526, EC 3.5.1.15). Catalysed by aspartoacylase: ASPA (121473296).
L-Histidine => Carnosine. ATP + L-Histidine + beta-Alanine <=> ADP + Orthophosphate + Carnosine (R01164, EC 6.3.2.11). Catalysed by carnosine synthase: CARNS1.
Carnosine => L-Histidine. Carnosine + H2O <=> beta-Alanine + L-Histidine (R01166, EC 3.4.13.18, 3.4.13.20). Catalysed by beta-Ala-His dipeptidase: CNDP1; cytosolic nonspecific dipeptidase: CNDP2 (121482006).
L-Histidine => Histamine. L-Histidine <=> Histamine + CO2 (R01167, EC 4.1.1.22). Catalysed by histidine decarboxylase: HDC (121477960).
Histamine => Imidazole-4-acetaldehyde. Histamine + Oxygen + H2O <=> Imidazole-4-acetaldehyde + Ammonia + Hydrogen peroxide (R02150, EC 1.4.3.22). Catalysed by diamine oxidase: AOC1 (121490161).
Histamine => N-Methylhistamine. S-Adenosyl-L-methionine + Histamine <=> S-Adenosyl-L-homocysteine + N-Methylhistamine (R02155, EC 2.1.1.8). Catalysed by histamine N-methyltransferase: HNMT (121481974).
N-Methylhistamine => Methylimidazole acetaldehyde. N-Methylhistamine + H2O + Oxygen <=> Methylimidazole acetaldehyde + Ammonia + Hydrogen peroxide (R04674, EC 1.4.3.22, 1.4.3.4). Catalysed by monoamine oxidase: MAOB (121482886), MAOA (121482950); diamine oxidase: AOC1.
Methylimidazole acetaldehyde => Methylimidazoleacetic acid. Methylimidazole acetaldehyde + NAD+ + H2O <=> Methylimidazoleacetic acid + NADH + H+ (R04996, EC 1.2.1.5). Catalysed by aldehyde dehydrogenase (NAD(P)+): ALDH3B2 (121471768), ALDH3B1 (121472236), ALDH3A1 (121499492).
Carnosine => beta-Alanyl-N(pi)-methyl-L-histidine. S-Adenosyl-L-methionine + Carnosine <=> S-Adenosyl-L-homocysteine + beta-Alanyl-N(pi)-methyl-L-histidine (R02144, EC 2.1.1.22). Catalysed by carnosine N-methyltransferase: CARNMT1 (121482879).

## Modules complete in this genome
Histidine degradation, histidine => N-formiminoglutamate => glutamate (M00045)
